Ribosome - Janthinobacterium aestuarii
KEGG pathway jae03010
Organism: Janthinobacterium aestuarii (Prokaryotes > Bacteria > Betaproteobacteria > Janthinobacterium)
Derived from the reference map by orthology, which does not show that the pathway is active here.
Only part of this genome's gene assignments is listed here.
Class: Genetic Information Processing > Translation

Genes:
  rplA (OPV09_03185): large subunit ribosomal protein L1 [K02863]
  rplJ (OPV09_03190): large subunit ribosomal protein L10 [K02864]
  rplK (OPV09_03180): large subunit ribosomal protein L11 [K02867]
  rplN (OPV09_03490): large subunit ribosomal protein L14 [K02874]
  rplO (OPV09_03535): large subunit ribosomal protein L15 [K02876]
  rplP (OPV09_03475): large subunit ribosomal protein L16 [K02878]
  rplQ (OPV09_03575): large subunit ribosomal protein L17 [K02879]
  rplR (OPV09_03520): large subunit ribosomal protein L18 [K02881]
  rplT (OPV09_19255): large subunit ribosomal protein L20 [K02887]
  rplU (OPV09_06630): large subunit ribosomal protein L21 [K02888]
  rplV (OPV09_03465): large subunit ribosomal protein L22 [K02890]
  rplW (OPV09_03450): large subunit ribosomal protein L23 [K02892]
  rplX (OPV09_03495): large subunit ribosomal protein L24 [K02895]
  rpmA (OPV09_06635): large subunit ribosomal protein L27 [K02899]
  rpmB (OPV09_24070): large subunit ribosomal protein L28 [K02902]
  rpmC (OPV09_03480): large subunit ribosomal protein L29 [K02904]
  rplC (OPV09_03440): large subunit ribosomal protein L3 [K02906]
  rpmD (OPV09_03530): large subunit ribosomal protein L30 [K02907]
  rpmF (OPV09_20320): large subunit ribosomal protein L32 [K02911]
  rpmG (OPV09_24075): large subunit ribosomal protein L33 [K02913]
  rpmH (OPV09_28385): large subunit ribosomal protein L34 [K02914]
  rpmI (OPV09_19260): large subunit ribosomal protein L35 [K02916]
  rpmJ (OPV09_03550): large subunit ribosomal protein L36 [K02919]
  rplE (OPV09_03500): large subunit ribosomal protein L5 [K02931]
  rplL (OPV09_03195): large subunit ribosomal protein L7/L12 [K02935]
  rplI (OPV09_22470): large subunit ribosomal protein L9 [K02939]
  rpsA (OPV09_08025): small subunit ribosomal protein S1 [K02945]
  rpsK (OPV09_03560): small subunit ribosomal protein S11 [K02948]
  rpsL (OPV09_03385): small subunit ribosomal protein S12 [K02950]
  rpsM (OPV09_03555): small subunit ribosomal protein S13 [K02952]
  rpsN (OPV09_03505): small subunit ribosomal protein S14 [K02954]
  rpsO (OPV09_21165): small subunit ribosomal protein S15 [K02956]
  rpsP (OPV09_07475): small subunit ribosomal protein S16 [K02959]
  rpsQ (OPV09_03485): small subunit ribosomal protein S17 [K02961]
  rpsR (OPV09_22475): small subunit ribosomal protein S18 [K02963]
  rpsS (OPV09_03460): small subunit ribosomal protein S19 [K02965]
  rpsB (OPV09_13265): small subunit ribosomal protein S2 [K02967]
  rpsU (OPV09_25090): small subunit ribosomal protein S21 [K02970]
  rpsC (OPV09_03470): small subunit ribosomal protein S3 [K02982]
  rpsD (OPV09_03565): small subunit ribosomal protein S4 [K02986]
  rpsE (OPV09_03525): small subunit ribosomal protein S5 [K02988]
  rpsF (OPV09_22485): small subunit ribosomal protein S6 [K02990]
  rpsG (OPV09_03390): small subunit ribosomal protein S7 [K02992]
  rpsH (OPV09_03510): small subunit ribosomal protein S8 [K02994]
  rpsI (OPV09_05225): small subunit ribosomal protein S9 [K02996]
